EMBL GEMs Oleibacter marinus DSM 24913: Lysine metabolism
Organism: Oleibacter marinus DSM 24913
16 reactions and 7 genes.
The model file names no subsystems; reactions are grouped by the subsystem or pathway that their identifiers have in BiGG, VMH, KEGG or MetaCyc, so a group may be only a fragment of its pathway.

1. Lysine oxygenase, EC 1.13.12.2
   L-Lysine + O2 => CO2 + H+ + H2O + 5-Aminopentanamide  (cytosol)

2. APENTAMAH, EC 3.5.1.30
   H2O + 5-Aminopentanamide => 5-Aminopentanoate + Ammonia  (cytosol)
   Genes: WP_076516537.1

3. 5-aminopentanoate:2-oxoglutarate aminotransferase, EC 2.6.1.48
   2-Oxoglutarate + 5-Aminopentanoate <=> L-Glutamate + 5-Oxopentanoate  (cytosol)

4. 2 aminoadipate transaminase, EC 2.6.1.39
   L-Glutamate + 2 Oxoadipate <=> 2-Oxoglutarate + L 2 Aminoadipate  (cytosol)

5. Glutarate-semialdehyde:NAD+ oxidoreductase, EC 1.2.1.20
   H2O + NAD+ + 5-Oxopentanoate => 2 H+ + NADH + Glutarate  (cytosol)
   Genes: WP_068440070.1 or WP_076513558.1 or WP_076515244.1

6. Glutaryl-CoA synthetase, EC 6.2.1.6
   ATP + CoA + Glutarate => ADP + Phosphate + Glutaryl-CoA  (cytosol)
   Genes: WP_068436618.1

7. Glutaryl-CoA dehydrogenase (citosol), EC 1.3.99.7
   FAD + H+ + Glutaryl-CoA => Crotonoyl-CoA + CO2 + FADH2  (cytosol)

8. Lysine racemase, EC 5.1.1.9
   L-Lysine <=> D-Lysine  (cytosol)

9. D Lysinepyruvate aminotransferase
   Pyruvate + D-Lysine <=> D-Alanine + 6-Amino-2-oxohexanoate  (cytosol)

10. PPD2CSPp spontaneous cyclization reaction
   6-Amino-2-oxohexanoate <=> H2O + Delta1-Piperideine-2-carboxylate  (cytosol)

11. L PipecolateNADP 2 oxidoreductase, EC 1.5.1.21
   H+ + NADPH + Delta1-Piperideine-2-carboxylate => NADP+ + L-Pipecolate  (cytosol)

12. L Pipecolateoxygen 1 6 oxidoreductase, EC 1.5.3.7
   O2 + L-Pipecolate => H+ + Hydrogen peroxide + 2,3,4,5-Tetrahydropyridine-2-carboxylate  (cytosol)

13. AAPSAS, EC 1.2.1.31, 1.4.1.18
   H+ + H2O + 2,3,4,5-Tetrahydropyridine-2-carboxylate <=> L 2 Aminoadipate 6 semialdehyde  (cytosol)

14. L-aminoadipate-semialdehyde dehydrogenase (NADH), EC 1.2.1.31
   H2O + NAD+ + L 2 Aminoadipate 6 semialdehyde => 2 H+ + NADH + L 2 Aminoadipate  (cytosol)

15. 2 Oxoadipatelipoamde 2 oxidoreductase decarboxylating and acceptor succinylating, EC 1.2.4.2
   H+ + 2 Oxoadipate + Lipoamide => CO2 + S-Glutaryldihydrolipoamide  (cytosol)
   Genes: WP_076514764.1

16. Glutaryl CoAdihydrolipoamide S succinyltransferase, EC 2.3.1.61
   CoA + S-Glutaryldihydrolipoamide => Dihydrolipoamide + Glutaryl-CoA  (cytosol)
   Genes: WP_076514763.1